One subsystem of Gut microbiome atlas model msp_0919, a genome-scale metabolic model of unclassified Sutterella (metagenomic species pangenome msp_0919): 5 reactions.
The model file names no subsystems; reactions are grouped by the subsystem or pathway that their identifiers have in BiGG, VMH, KEGG or MetaCyc, so a group may be only a fragment of its pathway.

1. Biotin:CoA ligase (AMP-forming), EC 6.2.1.11, 6.3.4.9, 6.3.4.10, 6.3.4.11, 6.3.4.15
   PPi + Biotinyl-5-AMP → ATP + H+ + BIOT  (cytosol)

2. 7,8-Diaminononanoate:carbon-dioxide cyclo-ligase, EC 6.3.3.3
   ATP + CO2 + 7-8-Diaminononanoate → ADP + Phosphate + 3 H+ + Dethiobiotin  (cytosol)

3. 6-Carboxyhexanoyl-CoA:L-alanine C-carboxyhexanoyltransferase, EC 2.3.1.47
   L-Alanine + H+ + Pimeloyl-CoA → CoA + CO2 + 8-Amino-7-oxononanoate  (cytosol)

4. S-Adenosyl-L-methionine:8-amino-7-oxononanoate aminotransferase, EC 2.6.1.62
   7-8-Diaminononanoate + S-Adenosyl-4-methylthio-2-oxobutanoate → S-Adenosyl-L-methionine + 8-Amino-7-oxononanoate  (cytosol)

5. Biotinyl-5'-AMP:apo-[carboxylase] ligase (AMP-forming), EC 6.3.4.9, 6.3.4.10, 6.3.4.11, 6.3.4.15
   Biotinyl-5-AMP + Apo-[carboxylase] → AMP + Holo-[carboxylase]  (cytosol)

Subsystem: Biotin metabolism